# Pyruvate metabolism - Candidatus Nanohalobium constans
KEGG pathway ncon00620
Organism: Candidatus Nanohalobium constans (Prokaryotes > Archaea > Nanohalarchaeota > Nanohalobium)
Derived from the reference map by orthology, which does not show that the pathway is active here.
Class: Metabolism > Carbohydrate metabolism

Pyruvate oxidation, pyruvate => acetyl-CoA (module M00307, complete in this genome):
1. Pyruvate + Thiamin diphosphate => 2-(alpha-Hydroxyethyl)thiamine diphosphate. Pyruvate + Thiamin diphosphate <=> 2-(alpha-Hydroxyethyl)thiamine diphosphate + CO2 (R00014, EC 1.2.4.1). Catalysed by pyruvate dehydrogenase E1 component subunit alpha: pdhA (LC1Nh_0057); pyruvate dehydrogenase E1 component subunit beta: pdhB (LC1Nh_0056).
2. 2-(alpha-Hydroxyethyl)thiamine diphosphate + Enzyme N6-(lipoyl)lysine <=> [Dihydrolipoyllysine-residue acetyltransferase] S-acetyldihydrolipoyllysine + Thiamin diphosphate (R03270, EC 1.2.4.1). Catalysed by pyruvate dehydrogenase E1 component subunit alpha: pdhA; pyruvate dehydrogenase E1 component subunit beta: pdhB.
3. [Dihydrolipoyllysine-residue acetyltransferase] S-acetyldihydrolipoyllysine <=> Acetyl-CoA + Enzyme N6-(dihydrolipoyl)lysine. Acetyl-CoA + Enzyme N6-(dihydrolipoyl)lysine <=> CoA + [Dihydrolipoyllysine-residue acetyltransferase] S-acetyldihydrolipoyllysine (R02569, EC 2.3.1.12). Catalysed by pyruvate dehydrogenase E2 component (dihydrolipoyllysine-residue acetyltransferase): aceF (LC1Nh_0055).
* Alternative to steps 1-3: Pyruvate => Acetyl-CoA. Pyruvate + CoA + NAD+ <=> Acetyl-CoA + CO2 + NADH + H+ (R00209, EC 1.2.1.104). Catalysed by pyruvate dehydrogenase E1 component subunit alpha: pdhA; pyruvate dehydrogenase E1 component subunit beta: pdhB; dihydrolipoyl dehydrogenase: lpd (LC1Nh_0054); pyruvate dehydrogenase E2 component (dihydrolipoyllysine-residue acetyltransferase): aceF.
4. Enzyme N6-(dihydrolipoyl)lysine <=> Enzyme N6-(lipoyl)lysine. Enzyme N6-(dihydrolipoyl)lysine + NAD+ <=> Enzyme N6-(lipoyl)lysine + NADH + H+ (R07618, EC 1.8.1.4). Catalysed by dihydrolipoyl dehydrogenase: lpd.

Further reactions:
* Pyruvate <=> Phosphoenolpyruvate. ATP + Pyruvate + H2O <=> AMP + Phosphoenolpyruvate + Orthophosphate (R00199, EC 2.7.9.2). Catalysed by pyruvate, water dikinase: ppsA (LC1Nh_0232).
* Phosphoenolpyruvate => Pyruvate. ATP + Pyruvate <=> ADP + Phosphoenolpyruvate (R00200, EC 2.7.1.40). Catalysed by pyruvate kinase: pyk (LC1Nh_0586).
* Acetate <=> Acetyl-CoA. ATP + Acetate + CoA <=> ADP + Acetyl-CoA + Orthophosphate (R00229, EC 6.2.1.13). Catalysed by acetate---CoA ligase (ADP-forming): acdA (LC1Nh_0059).
* (S)-Malate <=> Pyruvate. (S)-Malate + NAD+ <=> Pyruvate + CO2 + NADH + H+ (R00214, EC 1.1.1.38). Catalysed by malate dehydrogenase (oxaloacetate-decarboxylating): sfcA (LC1Nh_0063).
* (R)-Lactate <=> Pyruvate. (R)-Lactate + NAD+ <=> Pyruvate + NADH + H+ (R00704, EC 1.1.1.28). Catalysed by D-lactate dehydrogenase: ldhA (LC1Nh_0514).
* Phosphoenolpyruvate => Pyruvate. Nucleoside triphosphate + Pyruvate <=> NDP + Phosphoenolpyruvate (R02320, EC 2.7.1.40). Catalysed by pyruvate kinase: pyk.
* (R)-S-Lactoylglutathione <=> Methylglyoxal. (R)-S-Lactoylglutathione <=> Glutathione + Methylglyoxal (R02530, EC 4.4.1.5). Catalysed by lactoylglutathione lyase: gloA (LC1Nh_0014).

Modules complete in this genome:
* Pyruvate oxidation, pyruvate => acetyl-CoA (M00307)
